EMBL GEMs Marinilactibacillus psychrotolerans DSM 19582: NAD Metabolism
Organism: Marinilactibacillus psychrotolerans DSM 19582
4 reactions and 3 genes.
The model file names no subsystems; reactions are grouped by the subsystem or pathway that their identifiers have in BiGG, VMH, KEGG or MetaCyc, so a group may be only a fragment of its pathway.

1. Nicotinamide ribonucleotide phosphohydrolase, EC 3.1.3.5
   H2O + NMN → Phosphate + N Ribosylnicotinamide C11H15N2O5  (cytosol)
   Genes: MPS01_RS11195 [WP_091763342_1]

2. Purine nucleoside phosphorylase, EC 2.4.2.1
   Phosphate + N Ribosylnicotinamide C11H15N2O5 ⇌ H+ + Nicotinamide + Alpha-D-Ribose 1-phosphate  (cytosol)
   Genes: deoD [WP_091760136_1] or MPS01_RS11085 [WP_091763332_1]

3. Nicotinate D-ribonucleotide synthase (ATP), EC 2.7.1.173
   ATP + Nicotinate D-ribonucleoside → ADP + H+ + Nicotinate D-ribonucleotide  (cytosol)
   Genes: MPS01_RS11195 [WP_091763342_1]

4. 5'-nucleotidase, EC 3.1.3.5
   H2O + Nicotinate D-ribonucleotide → Phosphate + Nicotinate D-ribonucleoside  (cytosol)